Carbohydrate-active enzymes of one genome, by CAZy family (locus or protein name [GenBank protein]).
Glycoside Hydrolases (GH) in 41 proteins; GlycosylTransferases (GT) in 28 proteins; Carbohydrate Esterases (CE) in 2 proteins; Carbohydrate-Binding Modules (CBM) in 11 proteins

GH2 (5): QEV57_08965 [WZJ30221.1]; QEV57_09060 [WZJ30240.1]; QEV57_09015 [WZJ30231.1]; QEV57_09420 [WZJ30307.1]; QEV57_00295 (UidA) [WZJ30542.1]
GH3 (1): QEV57_00305 [WZJ30544.1]
GH4 (1): QEV57_07820 [WZJ30009.1]
GH13 (9): QEV57_09295 [WZJ30285.1]; QEV57_10110 (TreS) [WZJ30439.1]; QEV57_07990 [WZJ30039.1]; QEV57_01465 (TreY) [WZJ30765.1]; QEV57_10115 [WZJ30440.1]; QEV57_05065 [WZJ31431.1]; QEV57_05085 [WZJ31435.1]; QEV57_10070 [WZJ30432.1]; QEV57_04850 [WZJ31388.1]
GH13+CBM48+GH13 (1): QEV57_01150 (PulA) [WZJ30704.1]
GH16 (2): QEV57_07720 [WZJ29991.1]; QEV57_06440 [WZJ29748.1]
GH20+CBM32 (1): QEV57_09055 [WZJ30239.1]
GH29 (1): QEV57_06780 [WZJ29813.1]
GH31 (3): QEV57_04855 [WZJ31389.1]; QEV57_06385 [WZJ29737.1]; QEV57_08870 (YicI) [WZJ30202.1]
GH33 (1): QEV57_03705 [WZJ31168.1]
GH33+GH123+CBM32 (1): QEV57_06560 [WZJ29772.1]
GH36 (2): QEV57_06445 [WZJ29749.1]; QEV57_07700 [WZJ29987.1]
GH63 (1): QEV57_08990 [WZJ30226.1]
GH77 (1): QEV57_00195 (MalQ) [WZJ30526.1]
GH112 (1): QEV57_06835 (GnpA) [WZJ29824.1]
GH123 (1): QEV57_06215 [WZJ29706.1]
GH136 (1): QEV57_04735 [WZJ31365.1]
GT2 (11): QEV57_04670 [WZJ31353.1]; QEV57_00100 [WZJ30510.1]; QEV57_04685 [WZJ31356.1]; QEV57_01850 [WZJ30832.1]; QEV57_00115 [WZJ30513.1]; QEV57_07870 [WZJ30017.1]; QEV57_04690 [WZJ31357.1]; QEV57_04585 [WZJ31337.1]; QEV57_00130 [WZJ30516.1]; QEV57_04535 [WZJ31328.1]; QEV57_00140 [WZJ30518.1]
GT4 (8): QEV57_04575 [WZJ31335.1]; QEV57_04640 [WZJ31348.1]; QEV57_04615 [WZJ31343.1]; QEV57_02240 (GlgA) [WZJ30899.1]; QEV57_01545 [WZJ30775.1]; QEV57_03145 [WZJ31067.1]; QEV57_00085 [WZJ30507.1]; QEV57_04630 [WZJ31346.1]
GT28 (1): QEV57_00890 (MurG) [WZJ30656.1]
GT35 (1): QEV57_10145 [WZJ30446.1]
GT39 (1): QEV57_05415 [WZJ29553.1]
GT51 (2): QEV57_08005 [WZJ30041.1]; QEV57_07210 [WZJ29897.1]
GT119 (2): QEV57_00885 [WZJ30655.1]; QEV57_07410 [WZJ31512.1]
GTnc (2): QEV57_04590 [WZJ31338.1]; QEV57_04645 [WZJ31349.1]
CE9 (1): QEV57_09840 [WZJ30389.1]
CE14 (1): QEV57_05170 (McA) [WZJ31451.1]
CBM32+GH101+CBM32 (1): QEV57_10195 [WZJ30456.1]
CBM32+GH20+CBM32 (1): QEV57_10200 [WZJ30457.1]
CBM48+GH13 (4): QEV57_10100 (GlgB) [WZJ30437.1]; QEV57_10155 (GlgX) [WZJ30448.1]; QEV57_01460 (TreZ) [WZJ30764.1]; QEV57_01470 (GlgX) [WZJ30766.1]
CBM50 (1): QEV57_09720 [WZJ30365.1]
CBM50+CBM50+CBM50+GH23 (1): QEV57_01325 [WZJ30738.1]

The entry described above is Trueperella pyogenes 12KM0885.